Protoporphyrin-IX biosynthesis in Rhodomicrobium udaipurense

Class: Porphyrin-containing compound metabolism. Proteins placed by automatic annotation (unreviewed entries).

Sub-pathway: 5-aminolevulinate from glycine
Step 1 of 1: 5-aminolevulinate synthase (EC 2.3.1.37). Genes: hemA (JDN41_08795, A0A8I1KK33)
  succinyl-CoA + glycine + H(+) = 5-aminolevulinate + CO2 + CoA [RHEA:12921]

Sub-pathway: coproporphyrinogen-III from 5-aminolevulinate
Step 1 of 4: porphobilinogen synthase (EC 4.2.1.24). Genes: hemB (JDN41_01870, A0A8I1GD64)
  2 5-aminolevulinate = porphobilinogen + 2 H2O + H(+) [RHEA:24064]
Step 2 of 4: hydroxymethylbilane synthase (EC 2.5.1.61). Genes: hemC (JDN41_11530, A0A8I1GFM6)
  4 porphobilinogen + H2O = hydroxymethylbilane + 4 NH4(+) [RHEA:13185]
Step 3 of 4: uroporphyrinogen-III synthase (EC 4.2.1.75). Genes: JDN41_11525 (A0A8I1GBR8)
  hydroxymethylbilane = uroporphyrinogen III + H2O [RHEA:18965]
Step 4 of 4: uroporphyrinogen decarboxylase (EC 4.1.1.37). Genes: hemE (JDN41_00640, A0A8I1GFT9)
  uroporphyrinogen III + 4 H(+) = coproporphyrinogen III + 4 CO2 [RHEA:19865]

Sub-pathway: protoporphyrinogen-IX from coproporphyrinogen-III (AdoMet route)
Step 1 of 1: coproporphyrinogen dehydrogenase (EC 1.3.98.3). Genes: hemN (JDN41_02815, A0A8I1KJ57)
  coproporphyrinogen III + 2 S-adenosyl-L-methionine = protoporphyrinogen IX + 2 5'-deoxyadenosine + 2 L-methionine + 2 CO2 [RHEA:15425]

Sub-pathway: protoporphyrinogen-IX from coproporphyrinogen-III (O2 route)
Step 1 of 1: coproporphyrinogen oxidase (EC 1.3.3.3). Genes: hemF (JDN41_16550, A0A8I1GH54)
  coproporphyrinogen III + O2 + 2 H(+) = protoporphyrinogen IX + 2 CO2 + 2 H2O [RHEA:18257]

Sub-pathway: protoporphyrin-IX from protoporphyrinogen-IX
Step 1 of 1. Genes: hemJ (JDN41_00645, A0A8I1GCP6)
  protoporphyrinogen IX + 3 A = protoporphyrin IX + 3 AH2 [RHEA:62000]
